Protein homeostasis > proteolysis > metallopeptidase activities > FtsH endopeptidase activities
Punica granatum, MapMan bin assignment (PLAZA 5.0)

Identifier: 19.4.5.8
Parent bin: Protein homeostasis > proteolysis > metallopeptidase activities
Child terms with annotated genes: Protein homeostasis > proteolysis > metallopeptidase activities > FtsH endopeptidase activities > FtsH mitochondrial protease complexes (4); Protein homeostasis > proteolysis > metallopeptidase activities > FtsH endopeptidase activities > FtsH plastidial protease complexes (5)

Protein homeostasis > proteolysis > metallopeptidase activities > FtsH endopeptidase activities > FtsH mitochondrial protease complexes (4):
PGR031G3719, PGR042G2481, PGR083G0086, PGR102G0952

Protein homeostasis > proteolysis > metallopeptidase activities > FtsH endopeptidase activities > FtsH plastidial protease complexes (5):
- PGR083G1179
- PGR042G2979
- PGR031G3779
- PGR119G1487
- PGR102G1950
